Trehalose biosynthesis in Bradyrhizobium valentinum

Class: Glycan biosynthesis. Proteins placed by automatic annotation (unreviewed entries).

Member: trehalose-phosphatase (EC 3.1.3.12). Genes: CP49_25935 (A0A0R3M396)
  alpha,alpha-trehalose 6-phosphate + H2O = alpha,alpha-trehalose + phosphate [RHEA:23420]
Other members. Genes: CP49_08665 (A0A0R3LXT3)
